Organism: Cucumis melo
Source: PlantRegMap (part 3 of 6)
Method: promoter scan with the factor's binding motif, no further support

Genes with the motif in their promoter, continued:
MELO3C009721, MELO3C009726, MELO3C009727, MELO3C009728, MELO3C009729, MELO3C009730, MELO3C009731, MELO3C009734, MELO3C009735, MELO3C009736, MELO3C009738, MELO3C009739, MELO3C009741, MELO3C009742, MELO3C009744, MELO3C009745, MELO3C009747, MELO3C009748, MELO3C009751, MELO3C009753, MELO3C009755, MELO3C009758, MELO3C009760, MELO3C009765, MELO3C009767,
MELO3C009768, MELO3C009770, MELO3C009771, MELO3C009776, MELO3C009778, MELO3C009779, MELO3C009780, MELO3C009781, MELO3C009785, MELO3C009786, MELO3C009787, MELO3C009788, MELO3C009790, MELO3C009792, MELO3C009793, MELO3C009795, MELO3C009796, MELO3C009800, MELO3C009801, MELO3C009804, MELO3C009805, MELO3C009806, MELO3C009807, MELO3C009809, MELO3C009811,
MELO3C009813, MELO3C009815, MELO3C009818, MELO3C009819, MELO3C009821, MELO3C009822, MELO3C009823, MELO3C009826, MELO3C009827, MELO3C009828, MELO3C009829, MELO3C009830, MELO3C009831, MELO3C009832, MELO3C009838, MELO3C009839, MELO3C009840, MELO3C009842, MELO3C009844, MELO3C009845, MELO3C009846, MELO3C009848, MELO3C009852, MELO3C009854, MELO3C009857,
MELO3C009858, MELO3C009859, MELO3C009860, MELO3C009861, MELO3C009866, MELO3C009869, MELO3C009871, MELO3C009872, MELO3C009873, MELO3C009874, MELO3C009875, MELO3C009876, MELO3C009877, MELO3C009878, MELO3C009882, MELO3C009884, MELO3C009886, MELO3C009889, MELO3C009890, MELO3C009891, MELO3C009893, MELO3C009894, MELO3C009895, MELO3C009896, MELO3C009897,
MELO3C009898, MELO3C009900, MELO3C009903, MELO3C009905, MELO3C009908, MELO3C009909, MELO3C009910, MELO3C009912, MELO3C009915, MELO3C009917, MELO3C009918, MELO3C009920, MELO3C009921, MELO3C009922, MELO3C009924, MELO3C009925, MELO3C009927, MELO3C009929, MELO3C009930, MELO3C009931, MELO3C009932, MELO3C009933, MELO3C009934, MELO3C009936, MELO3C009937,
MELO3C009939, MELO3C009940, MELO3C009944, MELO3C009946, MELO3C009947, MELO3C009948, MELO3C009950, MELO3C009952, MELO3C009954, MELO3C009955, MELO3C009956, MELO3C009958, MELO3C009959, MELO3C009960, MELO3C009961, MELO3C009963, MELO3C009964, MELO3C009965, MELO3C009968, MELO3C009970, MELO3C009971, MELO3C009973, MELO3C009975, MELO3C009976, MELO3C009979,
MELO3C009980, MELO3C009981, MELO3C009982, MELO3C009983, MELO3C009984, MELO3C009989, MELO3C009990, MELO3C009994, MELO3C009998, MELO3C010000, MELO3C010004, MELO3C010006, MELO3C010008, MELO3C010009, MELO3C010017, MELO3C010018, MELO3C010021, MELO3C010022, MELO3C010023, MELO3C010024, MELO3C010026, MELO3C010028, MELO3C010030, MELO3C010035, MELO3C010038,
MELO3C010044, MELO3C010045, MELO3C010046, MELO3C010048, MELO3C010050, MELO3C010053, MELO3C010055, MELO3C010058, MELO3C010059, MELO3C010062, MELO3C010064, MELO3C010067, MELO3C010068, MELO3C010070, MELO3C010073, MELO3C010074, MELO3C010078, MELO3C010080, MELO3C010083, MELO3C010087, MELO3C010090, MELO3C010092, MELO3C010093, MELO3C010099, MELO3C010100,
MELO3C010102, MELO3C010112, MELO3C010113, MELO3C010114, MELO3C010116, MELO3C010117, MELO3C010120, MELO3C010121, MELO3C010125, MELO3C010133, MELO3C010136, MELO3C010137, MELO3C010138, MELO3C010139, MELO3C010145, MELO3C010146, MELO3C010151, MELO3C010154, MELO3C010155, MELO3C010160, MELO3C010161, MELO3C010162, MELO3C010165, MELO3C010166, MELO3C010170,
MELO3C010174, MELO3C010178, MELO3C010180, MELO3C010181, MELO3C010182, MELO3C010185, MELO3C010186, MELO3C010187, MELO3C010189, MELO3C010190, MELO3C010195, MELO3C010198, MELO3C010203, MELO3C010204, MELO3C010206, MELO3C010207, MELO3C010208, MELO3C010209, MELO3C010212, MELO3C010213, MELO3C010215, MELO3C010217, MELO3C010219, MELO3C010221, MELO3C010225,
MELO3C010228, MELO3C010233, MELO3C010234, MELO3C010235, MELO3C010237, MELO3C010239, MELO3C010241, MELO3C010242, MELO3C010245, MELO3C010246, MELO3C010251, MELO3C010256, MELO3C010257, MELO3C010258, MELO3C010262, MELO3C010266, MELO3C010267, MELO3C010269, MELO3C010270, MELO3C010272, MELO3C010273, MELO3C010274, MELO3C010275, MELO3C010276, MELO3C010278,
MELO3C010283, MELO3C010285, MELO3C010286, MELO3C010287, MELO3C010291, MELO3C010293, MELO3C010295, MELO3C010297, MELO3C010300, MELO3C010301, MELO3C010304, MELO3C010305, MELO3C010307, MELO3C010308, MELO3C010312, MELO3C010313, MELO3C010314, MELO3C010316, MELO3C010317, MELO3C010321, MELO3C010329, MELO3C010330, MELO3C010335, MELO3C010336, MELO3C010338,
MELO3C010341, MELO3C010343, MELO3C010349, MELO3C010353, MELO3C010355, MELO3C010359, MELO3C010361, MELO3C010365, MELO3C010366, MELO3C010367, MELO3C010369, MELO3C010370, MELO3C010371, MELO3C010376, MELO3C010377, MELO3C010379, MELO3C010381, MELO3C010382, MELO3C010388, MELO3C010393, MELO3C010399, MELO3C010402, MELO3C010403, MELO3C010404, MELO3C010405,
MELO3C010407, MELO3C010409, MELO3C010410, MELO3C010412, MELO3C010417, MELO3C010422, MELO3C010423, MELO3C010424, MELO3C010425, MELO3C010428, MELO3C010430, MELO3C010431, MELO3C010432, MELO3C010435, MELO3C010436, MELO3C010444, MELO3C010446, MELO3C010459, MELO3C010462, MELO3C010463, MELO3C010468, MELO3C010471, MELO3C010473, MELO3C010474, MELO3C010475,
MELO3C010478, MELO3C010479, MELO3C010480, MELO3C010481, MELO3C010482, MELO3C010484, MELO3C010489, MELO3C010490, MELO3C010491, MELO3C010492, MELO3C010495, MELO3C010497, MELO3C010509, MELO3C010510, MELO3C010515, MELO3C010519, MELO3C010525, MELO3C010528, MELO3C010530, MELO3C010537, MELO3C010538, MELO3C010539, MELO3C010540, MELO3C010544, MELO3C010550,
MELO3C010554, MELO3C010555, MELO3C010557, MELO3C010559, MELO3C010563, MELO3C010564, MELO3C010565, MELO3C010569, MELO3C010571, MELO3C010580, MELO3C010585, MELO3C010592, MELO3C010595, MELO3C010597, MELO3C010599, MELO3C010600, MELO3C010601, MELO3C010605, MELO3C010607, MELO3C010611, MELO3C010616, MELO3C010617, MELO3C010619, MELO3C010621, MELO3C010622,
MELO3C010623, MELO3C010628, MELO3C010629, MELO3C010630, MELO3C010631, MELO3C010632, MELO3C010633, MELO3C010639, MELO3C010641, MELO3C010642, MELO3C010643, MELO3C010644, MELO3C010646, MELO3C010648, MELO3C010649, MELO3C010654, MELO3C010660, MELO3C010662, MELO3C010665, MELO3C010666, MELO3C010668, MELO3C010670, MELO3C010672, MELO3C010673, MELO3C010674,
MELO3C010676, MELO3C010677, MELO3C010678, MELO3C010680, MELO3C010681, MELO3C010682, MELO3C010683, MELO3C010685, MELO3C010686, MELO3C010689, MELO3C010691, MELO3C010693, MELO3C010694, MELO3C010695, MELO3C010696, MELO3C010698, MELO3C010700, MELO3C010701, MELO3C010702, MELO3C010703, MELO3C010704, MELO3C010706, MELO3C010710, MELO3C010712, MELO3C010714,
MELO3C010720, MELO3C010721, MELO3C010722, MELO3C010725, MELO3C010726, MELO3C010729, MELO3C010730, MELO3C010736, MELO3C010738, MELO3C010739, MELO3C010740, MELO3C010742, MELO3C010744, MELO3C010746, MELO3C010749, MELO3C010753, MELO3C010754, MELO3C010758, MELO3C010760, MELO3C010764, MELO3C010765, MELO3C010769, MELO3C010774, MELO3C010775, MELO3C010776,
MELO3C010779, MELO3C010780, MELO3C010782, MELO3C010784, MELO3C010786, MELO3C010787, MELO3C010788, MELO3C010790, MELO3C010791, MELO3C010792, MELO3C010793, MELO3C010795, MELO3C010796, MELO3C010800, MELO3C010802, MELO3C010807, MELO3C010808, MELO3C010809, MELO3C010810, MELO3C010812, MELO3C010813, MELO3C010814, MELO3C010815, MELO3C010816, MELO3C010817,
MELO3C010818, MELO3C010819, MELO3C010820, MELO3C010821, MELO3C010822, MELO3C010828, MELO3C010829, MELO3C010830, MELO3C010831, MELO3C010832, MELO3C010833, MELO3C010834, MELO3C010836, MELO3C010838, MELO3C010839, MELO3C010840, MELO3C010841, MELO3C010842, MELO3C010843, MELO3C010844, MELO3C010848, MELO3C010849, MELO3C010850, MELO3C010853, MELO3C010857,
MELO3C010858, MELO3C010859, MELO3C010861, MELO3C010862, MELO3C010866, MELO3C010867, MELO3C010869, MELO3C010874, MELO3C010878, MELO3C010879, MELO3C010880, MELO3C010881, MELO3C010883, MELO3C010890, MELO3C010891, MELO3C010894, MELO3C010895, MELO3C010897, MELO3C010902, MELO3C010903, MELO3C010904, MELO3C010905, MELO3C010906, MELO3C010908, MELO3C010909,
MELO3C010910, MELO3C010911, MELO3C010913, MELO3C010914, MELO3C010915, MELO3C010917, MELO3C010918, MELO3C010919, MELO3C010920, MELO3C010921, MELO3C010922, MELO3C010924, MELO3C010925, MELO3C010926, MELO3C010927, MELO3C010928, MELO3C010929, MELO3C010930, MELO3C010932, MELO3C010934, MELO3C010937, MELO3C010938, MELO3C010939, MELO3C010940, MELO3C010941,
MELO3C010942, MELO3C010944, MELO3C010947, MELO3C010949, MELO3C010950, MELO3C010952, MELO3C010953, MELO3C010955, MELO3C010960, MELO3C010961, MELO3C010965, MELO3C010966, MELO3C010967, MELO3C010972, MELO3C010976, MELO3C010979, MELO3C010981, MELO3C010984, MELO3C010985, MELO3C010986, MELO3C010988, MELO3C010989, MELO3C010990, MELO3C010993, MELO3C010994,
MELO3C010996, MELO3C010997, MELO3C010998, MELO3C011000, MELO3C011001, MELO3C011003, MELO3C011004, MELO3C011008, MELO3C011013, MELO3C011014, MELO3C011015, MELO3C011017, MELO3C011018, MELO3C011019, MELO3C011024, MELO3C011025, MELO3C011028, MELO3C011029, MELO3C011030, MELO3C011031, MELO3C011033, MELO3C011034, MELO3C011035, MELO3C011036, MELO3C011041,
MELO3C011042, MELO3C011044, MELO3C011048, MELO3C011051, MELO3C011052, MELO3C011053, MELO3C011055, MELO3C011058, MELO3C011061, MELO3C011062, MELO3C011063, MELO3C011064, MELO3C011065, MELO3C011066, MELO3C011067, MELO3C011068, MELO3C011072, MELO3C011075, MELO3C011078, MELO3C011079, MELO3C011083, MELO3C011088, MELO3C011089, MELO3C011090, MELO3C011093,
MELO3C011094, MELO3C011097, MELO3C011098, MELO3C011100, MELO3C011104, MELO3C011107, MELO3C011108, MELO3C011109, MELO3C011110, MELO3C011112, MELO3C011113, MELO3C011114, MELO3C011115, MELO3C011117, MELO3C011118, MELO3C011119, MELO3C011120, MELO3C011124, MELO3C011126, MELO3C011129, MELO3C011130, MELO3C011131, MELO3C011132, MELO3C011133, MELO3C011134,
MELO3C011136, MELO3C011139, MELO3C011140, MELO3C011142, MELO3C011145, MELO3C011152, MELO3C011153, MELO3C011154, MELO3C011158, MELO3C011159, MELO3C011161, MELO3C011162, MELO3C011164, MELO3C011167, MELO3C011168, MELO3C011171, MELO3C011172, MELO3C011173, MELO3C011174, MELO3C011175, MELO3C011178, MELO3C011179, MELO3C011180, MELO3C011181, MELO3C011182,
MELO3C011183, MELO3C011188, MELO3C011189, MELO3C011190, MELO3C011191, MELO3C011193, MELO3C011196, MELO3C011198, MELO3C011204, MELO3C011208, MELO3C011209, MELO3C011212, MELO3C011213, MELO3C011214, MELO3C011216, MELO3C011217, MELO3C011218, MELO3C011222, MELO3C011228, MELO3C011229, MELO3C011230, MELO3C011231, MELO3C011232, MELO3C011233, MELO3C011236,
MELO3C011237, MELO3C011238, MELO3C011241, MELO3C011250, MELO3C011251, MELO3C011252, MELO3C011253, MELO3C011254, MELO3C011256, MELO3C011259, MELO3C011260, MELO3C011262, MELO3C011263, MELO3C011264, MELO3C011267, MELO3C011270, MELO3C011273, MELO3C011277, MELO3C011279, MELO3C011282, MELO3C011283, MELO3C011290, MELO3C011291, MELO3C011292, MELO3C011293,
MELO3C011294, MELO3C011295, MELO3C011296, MELO3C011298, MELO3C011301, MELO3C011302, MELO3C011303, MELO3C011304, MELO3C011305, MELO3C011306, MELO3C011310, MELO3C011311, MELO3C011312, MELO3C011313, MELO3C011315, MELO3C011317, MELO3C011318, MELO3C011319, MELO3C011321, MELO3C011322, MELO3C011324, MELO3C011329, MELO3C011332, MELO3C011333, MELO3C011334,
MELO3C011336, MELO3C011337, MELO3C011339, MELO3C011342, MELO3C011343, MELO3C011344, MELO3C011345, MELO3C011348, MELO3C011350, MELO3C011351, MELO3C011354, MELO3C011355, MELO3C011357, MELO3C011358, MELO3C011359, MELO3C011360, MELO3C011361, MELO3C011362, MELO3C011363, MELO3C011364, MELO3C011365, MELO3C011366, MELO3C011372, MELO3C011374, MELO3C011375,
MELO3C011379, MELO3C011380, MELO3C011387, MELO3C011388, MELO3C011391, MELO3C011392, MELO3C011394, MELO3C011397, MELO3C011400, MELO3C011407, MELO3C011408, MELO3C011410, MELO3C011412, MELO3C011413, MELO3C011414, MELO3C011415, MELO3C011416, MELO3C011417, MELO3C011421, MELO3C011430, MELO3C011431, MELO3C011432, MELO3C011433, MELO3C011437, MELO3C011438,
MELO3C011439, MELO3C011441, MELO3C011443, MELO3C011444, MELO3C011450, MELO3C011453, MELO3C011457, MELO3C011458, MELO3C011460, MELO3C011461, MELO3C011465, MELO3C011466, MELO3C011467, MELO3C011469, MELO3C011471, MELO3C011478, MELO3C011481, MELO3C011482, MELO3C011485, MELO3C011486, MELO3C011490, MELO3C011491, MELO3C011492, MELO3C011494, MELO3C011496,
MELO3C011499, MELO3C011501, MELO3C011507, MELO3C011514, MELO3C011515, MELO3C011520, MELO3C011525, MELO3C011526, MELO3C011535, MELO3C011536, MELO3C011537, MELO3C011538, MELO3C011539, MELO3C011541, MELO3C011546, MELO3C011548, MELO3C011550, MELO3C011552, MELO3C011553, MELO3C011555, MELO3C011556, MELO3C011557, MELO3C011565, MELO3C011569, MELO3C011570,
MELO3C011571, MELO3C011572, MELO3C011573, MELO3C011575, MELO3C011576, MELO3C011577, MELO3C011578, MELO3C011582, MELO3C011584, MELO3C011588, MELO3C011589, MELO3C011590, MELO3C011591, MELO3C011592, MELO3C011604, MELO3C011605, MELO3C011608, MELO3C011613, MELO3C011618, MELO3C011620, MELO3C011621, MELO3C011622, MELO3C011623, MELO3C011626, MELO3C011628,
MELO3C011629, MELO3C011630, MELO3C011632, MELO3C011635, MELO3C011640, MELO3C011641, MELO3C011653, MELO3C011654, MELO3C011657, MELO3C011662, MELO3C011663, MELO3C011666, MELO3C011667, MELO3C011669, MELO3C011670, MELO3C011671, MELO3C011672, MELO3C011673, MELO3C011682, MELO3C011683, MELO3C011685, MELO3C011686, MELO3C011694, MELO3C011698, MELO3C011704,
MELO3C011705, MELO3C011706, MELO3C011717, MELO3C011720, MELO3C011722, MELO3C011726, MELO3C011727, MELO3C011728, MELO3C011729, MELO3C011730, MELO3C011731, MELO3C011733, MELO3C011746, MELO3C011750, MELO3C011752, MELO3C011754, MELO3C011756, MELO3C011757, MELO3C011758, MELO3C011759, MELO3C011761, MELO3C011763, MELO3C011765, MELO3C011767, MELO3C011770,
MELO3C011771, MELO3C011774, MELO3C011775, MELO3C011776, MELO3C011787, MELO3C011788, MELO3C011792, MELO3C011794, MELO3C011795, MELO3C011796, MELO3C011799, MELO3C011800, MELO3C011801, MELO3C011807, MELO3C011808, MELO3C011810, MELO3C011813, MELO3C011814, MELO3C011815, MELO3C011818, MELO3C011821, MELO3C011822, MELO3C011823, MELO3C011825, MELO3C011827,
MELO3C011830, MELO3C011832, MELO3C011835, MELO3C011836, MELO3C011840, MELO3C011841, MELO3C011842, MELO3C011845, MELO3C011846, MELO3C011847, MELO3C011850, MELO3C011853, MELO3C011856, MELO3C011861, MELO3C011864, MELO3C011866, MELO3C011869, MELO3C011871, MELO3C011877, MELO3C011878, MELO3C011879, MELO3C011886, MELO3C011887, MELO3C011891, MELO3C011895,
MELO3C011896, MELO3C011897, MELO3C011903, MELO3C011905, MELO3C011906, MELO3C011907, MELO3C011909, MELO3C011910, MELO3C011912, MELO3C011914, MELO3C011915, MELO3C011917, MELO3C011919, MELO3C011920, MELO3C011921, MELO3C011925, MELO3C011929, MELO3C011935, MELO3C011936, MELO3C011938, MELO3C011940, MELO3C011941, MELO3C011942, MELO3C011944, MELO3C011946,
MELO3C011947, MELO3C011949, MELO3C011951, MELO3C011956, MELO3C011958, MELO3C011967, MELO3C011968, MELO3C011970, MELO3C011971, MELO3C011973, MELO3C011975, MELO3C011977, MELO3C011979, MELO3C011980, MELO3C011981, MELO3C011984, MELO3C011985, MELO3C011988, MELO3C011989, MELO3C011990, MELO3C011991, MELO3C011993, MELO3C011994, MELO3C011995, MELO3C011997,
MELO3C011999, MELO3C012000, MELO3C012001, MELO3C012002, MELO3C012005, MELO3C012006, MELO3C012007, MELO3C012008, MELO3C012009, MELO3C012010, MELO3C012011, MELO3C012013, MELO3C012014, MELO3C012015, MELO3C012018, MELO3C012019, MELO3C012020, MELO3C012022, MELO3C012023, MELO3C012025, MELO3C012028, MELO3C012029, MELO3C012031, MELO3C012032, MELO3C012033,
MELO3C012034, MELO3C012035, MELO3C012036, MELO3C012037, MELO3C012038, MELO3C012039, MELO3C012040, MELO3C012041, MELO3C012042, MELO3C012043, MELO3C012045, MELO3C012046, MELO3C012047, MELO3C012049, MELO3C012051, MELO3C012054, MELO3C012055, MELO3C012060, MELO3C012061, MELO3C012064, MELO3C012065, MELO3C012067, MELO3C012069, MELO3C012070, MELO3C012077,
MELO3C012079, MELO3C012081, MELO3C012082, MELO3C012083, MELO3C012085, MELO3C012086, MELO3C012087, MELO3C012089, MELO3C012091, MELO3C012093, MELO3C012094, MELO3C012096, MELO3C012098, MELO3C012099, MELO3C012101, MELO3C012103, MELO3C012104, MELO3C012105, MELO3C012106, MELO3C012107, MELO3C012108, MELO3C012109, MELO3C012113, MELO3C012114, MELO3C012117,
MELO3C012121, MELO3C012127, MELO3C012128, MELO3C012129, MELO3C012130, MELO3C012131, MELO3C012139, MELO3C012140, MELO3C012144, MELO3C012145, MELO3C012147, MELO3C012151, MELO3C012154, MELO3C012155, MELO3C012156, MELO3C012160, MELO3C012161, MELO3C012162, MELO3C012164, MELO3C012165, MELO3C012166, MELO3C012169, MELO3C012170, MELO3C012177, MELO3C012179,
MELO3C012183, MELO3C012187, MELO3C012188, MELO3C012192, MELO3C012194, MELO3C012195, MELO3C012198, MELO3C012200, MELO3C012201, MELO3C012203, MELO3C012204, MELO3C012205, MELO3C012209, MELO3C012210, MELO3C012212, MELO3C012213, MELO3C012215, MELO3C012216, MELO3C012217, MELO3C012218, MELO3C012220, MELO3C012222, MELO3C012223, MELO3C012224, MELO3C012225,
MELO3C012226, MELO3C012229, MELO3C012233, MELO3C012234, MELO3C012235, MELO3C012236, MELO3C012237, MELO3C012238, MELO3C012239, MELO3C012241, MELO3C012242, MELO3C012246, MELO3C012247, MELO3C012248, MELO3C012252, MELO3C012253, MELO3C012255, MELO3C012256, MELO3C012259, MELO3C012262, MELO3C012263, MELO3C012265, MELO3C012266, MELO3C012267, MELO3C012270,
MELO3C012271, MELO3C012272, MELO3C012275, MELO3C012276, MELO3C012278, MELO3C012279, MELO3C012280, MELO3C012281, MELO3C012282, MELO3C012285, MELO3C012286, MELO3C012290, MELO3C012292, MELO3C012293, MELO3C012299, MELO3C012300, MELO3C012306, MELO3C012307, MELO3C012309, MELO3C012310, MELO3C012311, MELO3C012312, MELO3C012313, MELO3C012315, MELO3C012317,
MELO3C012319, MELO3C012327, MELO3C012329, MELO3C012334, MELO3C012338, MELO3C012339, MELO3C012340, MELO3C012344, MELO3C012345, MELO3C012347, MELO3C012348, MELO3C012349, MELO3C012350, MELO3C012351, MELO3C012353, MELO3C012357, MELO3C012359, MELO3C012360, MELO3C012361, MELO3C012364, MELO3C012365, MELO3C012367, MELO3C012368, MELO3C012369, MELO3C012372,
MELO3C012373, MELO3C012374, MELO3C012376, MELO3C012378, MELO3C012379, MELO3C012381, MELO3C012382, MELO3C012383, MELO3C012384, MELO3C012385, MELO3C012387, MELO3C012389, MELO3C012390, MELO3C012391, MELO3C012392, MELO3C012393, MELO3C012394, MELO3C012395, MELO3C012397, MELO3C012398, MELO3C012406, MELO3C012409, MELO3C012410, MELO3C012411, MELO3C012413,
MELO3C012414, MELO3C012415, MELO3C012416, MELO3C012417, MELO3C012418, MELO3C012419, MELO3C012421, MELO3C012426, MELO3C012428, MELO3C012432, MELO3C012433, MELO3C012435, MELO3C012441, MELO3C012444, MELO3C012445, MELO3C012446, MELO3C012452, MELO3C012455, MELO3C012456, MELO3C012460, MELO3C012461, MELO3C012463, MELO3C012465, MELO3C012470, MELO3C012471,
MELO3C012472, MELO3C012473, MELO3C012474, MELO3C012475, MELO3C012476, MELO3C012477, MELO3C012478, MELO3C012479, MELO3C012480, MELO3C012483, MELO3C012484, MELO3C012489, MELO3C012492, MELO3C012493, MELO3C012495, MELO3C012496, MELO3C012497, MELO3C012498, MELO3C012499, MELO3C012504, MELO3C012509, MELO3C012515, MELO3C012517, MELO3C012518, MELO3C012522,
MELO3C012523, MELO3C012525, MELO3C012526, MELO3C012527, MELO3C012528, MELO3C012530, MELO3C012532, MELO3C012538, MELO3C012550, MELO3C012551, MELO3C012554, MELO3C012556, MELO3C012558, MELO3C012559, MELO3C012560, MELO3C012564, MELO3C012571, MELO3C012572, MELO3C012573, MELO3C012575, MELO3C012576, MELO3C012578, MELO3C012584, MELO3C012585, MELO3C012590,
MELO3C012594, MELO3C012595, MELO3C012598, MELO3C012599, MELO3C012606, MELO3C012607, MELO3C012612, MELO3C012614, MELO3C012615, MELO3C012619, MELO3C012621, MELO3C012623, MELO3C012627, MELO3C012628, MELO3C012630, MELO3C012631, MELO3C012634, MELO3C012635, MELO3C012636, MELO3C012637, MELO3C012638, MELO3C012640, MELO3C012642, MELO3C012645, MELO3C012646,
MELO3C012650, MELO3C012651, MELO3C012652, MELO3C012656, MELO3C012659, MELO3C012661, MELO3C012671, MELO3C012672, MELO3C012675, MELO3C012677, MELO3C012679, MELO3C012682, MELO3C012688, MELO3C012692, MELO3C012699, MELO3C012705, MELO3C012710, MELO3C012712, MELO3C012714, MELO3C012715, MELO3C012724, MELO3C012725, MELO3C012726, MELO3C012727, MELO3C012737,
MELO3C012741, MELO3C012743, MELO3C012744, MELO3C012749, MELO3C012751, MELO3C012754, MELO3C012762, MELO3C012764, MELO3C012773, MELO3C012775, MELO3C012776, MELO3C012778, MELO3C012779, MELO3C012784, MELO3C012785, MELO3C012788, MELO3C012789, MELO3C012791, MELO3C012792, MELO3C012795, MELO3C012806, MELO3C012807, MELO3C012809, MELO3C012812, MELO3C012813,
MELO3C012817, MELO3C012819, MELO3C012820, MELO3C012822, MELO3C012823, MELO3C012824, MELO3C012825, MELO3C012829, MELO3C012831, MELO3C012834, MELO3C012835, MELO3C012836, MELO3C012837, MELO3C012838, MELO3C012839, MELO3C012840, MELO3C012841, MELO3C012842, MELO3C012846, MELO3C012847, MELO3C012848, MELO3C012849, MELO3C012850, MELO3C012852, MELO3C012854,
MELO3C012858, MELO3C012861, MELO3C012862, MELO3C012863, MELO3C012866, MELO3C012867, MELO3C012870, MELO3C012873, MELO3C012875, MELO3C012877, MELO3C012879, MELO3C012880, MELO3C012883, MELO3C012884, MELO3C012887, MELO3C012889, MELO3C012894, MELO3C012896, MELO3C012898, MELO3C012899, MELO3C012904, MELO3C012906, MELO3C012908, MELO3C012909, MELO3C012913,
MELO3C012915, MELO3C012917, MELO3C012918, MELO3C012919, MELO3C012926, MELO3C012928, MELO3C012930, MELO3C012932, MELO3C012933, MELO3C012936, MELO3C012937, MELO3C012940, MELO3C012941, MELO3C012943, MELO3C012944, MELO3C012951, MELO3C012952, MELO3C012953, MELO3C012957, MELO3C012959, MELO3C012960, MELO3C012963, MELO3C012964, MELO3C012965, MELO3C012966,
MELO3C012969, MELO3C012970, MELO3C012972, MELO3C012973, MELO3C012975, MELO3C012976, MELO3C012977, MELO3C012978, MELO3C012984, MELO3C012987, MELO3C012992, MELO3C012994, MELO3C012995, MELO3C012996, MELO3C012997, MELO3C012998, MELO3C013000, MELO3C013002, MELO3C013003, MELO3C013004, MELO3C013005, MELO3C013006, MELO3C013007, MELO3C013009, MELO3C013010,
MELO3C013012, MELO3C013013, MELO3C013018, MELO3C013023, MELO3C013024, MELO3C013026, MELO3C013029, MELO3C013031, MELO3C013033, MELO3C013035, MELO3C013041, MELO3C013043, MELO3C013044, MELO3C013045, MELO3C013049, MELO3C013050, MELO3C013052, MELO3C013057, MELO3C013058, MELO3C013059, MELO3C013061, MELO3C013064, MELO3C013074, MELO3C013075, MELO3C013077,
MELO3C013078, MELO3C013079, MELO3C013081, MELO3C013082, MELO3C013084, MELO3C013087, MELO3C013090, MELO3C013091, MELO3C013093, MELO3C013094, MELO3C013097, MELO3C013098, MELO3C013100, MELO3C013103, MELO3C013104, MELO3C013112, MELO3C013114, MELO3C013115, MELO3C013118, MELO3C013119, MELO3C013124, MELO3C013129, MELO3C013130, MELO3C013132, MELO3C013133,
MELO3C013139, MELO3C013140, MELO3C013141, MELO3C013142, MELO3C013152, MELO3C013153, MELO3C013155, MELO3C013157, MELO3C013159, MELO3C013160, MELO3C013161, MELO3C013163, MELO3C013164, MELO3C013168, MELO3C013169, MELO3C013170, MELO3C013173, MELO3C013176, MELO3C013179, MELO3C013183, MELO3C013184, MELO3C013187, MELO3C013193, MELO3C013194, MELO3C013195,
MELO3C013196, MELO3C013197, MELO3C013198, MELO3C013202, MELO3C013203, MELO3C013205, MELO3C013206, MELO3C013212, MELO3C013213, MELO3C013214, MELO3C013215, MELO3C013218, MELO3C013221, MELO3C013225, MELO3C013226, MELO3C013234, MELO3C013235, MELO3C013238, MELO3C013243, MELO3C013247, MELO3C013248, MELO3C013251, MELO3C013252, MELO3C013255, MELO3C013258,
MELO3C013263, MELO3C013264, MELO3C013265, MELO3C013266, MELO3C013270, MELO3C013278, MELO3C013286, MELO3C013287, MELO3C013288, MELO3C013289, MELO3C013291, MELO3C013292, MELO3C013293, MELO3C013294, MELO3C013295, MELO3C013296, MELO3C013297, MELO3C013299, MELO3C013300, MELO3C013305, MELO3C013306, MELO3C013307, MELO3C013311, MELO3C013313, MELO3C013315,
MELO3C013318, MELO3C013323, MELO3C013329, MELO3C013330, MELO3C013331, MELO3C013335, MELO3C013336, MELO3C013339, MELO3C013342, MELO3C013344, MELO3C013347, MELO3C013348, MELO3C013349, MELO3C013351, MELO3C013352, MELO3C013353, MELO3C013355, MELO3C013357, MELO3C013358, MELO3C013359, MELO3C013364, MELO3C013366, MELO3C013369, MELO3C013370, MELO3C013372,
MELO3C013373, MELO3C013374, MELO3C013376, MELO3C013377, MELO3C013379, MELO3C013382, MELO3C013383, MELO3C013385, MELO3C013389, MELO3C013392, MELO3C013393, MELO3C013401, MELO3C013402, MELO3C013403, MELO3C013404, MELO3C013406, MELO3C013407, MELO3C013408, MELO3C013409, MELO3C013411, MELO3C013418, MELO3C013419, MELO3C013420, MELO3C013421, MELO3C013424,
MELO3C013427, MELO3C013428, MELO3C013429, MELO3C013430, MELO3C013431, MELO3C013434, MELO3C013436, MELO3C013437, MELO3C013440, MELO3C013442, MELO3C013445, MELO3C013449, MELO3C013453, MELO3C013454, MELO3C013456, MELO3C013458, MELO3C013462, MELO3C013463, MELO3C013464, MELO3C013466, MELO3C013469, MELO3C013470, MELO3C013473, MELO3C013474, MELO3C013478,
MELO3C013480, MELO3C013486, MELO3C013487, MELO3C013488, MELO3C013489, MELO3C013495, MELO3C013498, MELO3C013507, MELO3C013512, MELO3C013515, MELO3C013516, MELO3C013517, MELO3C013519, MELO3C013520, MELO3C013521, MELO3C013525, MELO3C013527, MELO3C013528, MELO3C013529, MELO3C013530, MELO3C013533, MELO3C013534, MELO3C013538, MELO3C013539, MELO3C013545,
MELO3C013548, MELO3C013549, MELO3C013553, MELO3C013562, MELO3C013563, MELO3C013570, MELO3C013571, MELO3C013572, MELO3C013575, MELO3C013576, MELO3C013577, MELO3C013578, MELO3C013579, MELO3C013581, MELO3C013583, MELO3C013587, MELO3C013588, MELO3C013589, MELO3C013590, MELO3C013591, MELO3C013593, MELO3C013594, MELO3C013600, MELO3C013603, MELO3C013606,
MELO3C013609, MELO3C013614, MELO3C013615, MELO3C013618, MELO3C013619, MELO3C013620, MELO3C013621, MELO3C013622, MELO3C013624, MELO3C013625, MELO3C013626, MELO3C013627, MELO3C013628, MELO3C013630, MELO3C013632, MELO3C013634, MELO3C013635, MELO3C013640, MELO3C013647, MELO3C013648, MELO3C013649, MELO3C013652, MELO3C013654, MELO3C013656, MELO3C013662,
MELO3C013665, MELO3C013667, MELO3C013669, MELO3C013671, MELO3C013673, MELO3C013675, MELO3C013677, MELO3C013679, MELO3C013681, MELO3C013683, MELO3C013684, MELO3C013685, MELO3C013687, MELO3C013689, MELO3C013691, MELO3C013692, MELO3C013693, MELO3C013694, MELO3C013696, MELO3C013701, MELO3C013703, MELO3C013707, MELO3C013708, MELO3C013709, MELO3C013710,
MELO3C013711, MELO3C013712, MELO3C013713, MELO3C013717, MELO3C013718, MELO3C013719, MELO3C013724, MELO3C013726, MELO3C013729, MELO3C013730, MELO3C013732, MELO3C013733, MELO3C013735, MELO3C013736, MELO3C013738, MELO3C013739, MELO3C013741, MELO3C013742, MELO3C013744, MELO3C013746, MELO3C013747, MELO3C013748, MELO3C013751, MELO3C013752, MELO3C013754,
MELO3C013757, MELO3C013758, MELO3C013760, MELO3C013761, MELO3C013762, MELO3C013763, MELO3C013764, MELO3C013765, MELO3C013766, MELO3C013767, MELO3C013769, MELO3C013770, MELO3C013771, MELO3C013774, MELO3C013776, MELO3C013777, MELO3C013778, MELO3C013780, MELO3C013781, MELO3C013785, MELO3C013787, MELO3C013789, MELO3C013791, MELO3C013792, MELO3C013793,
MELO3C013797, MELO3C013799, MELO3C013800, MELO3C013801, MELO3C013802, MELO3C013804, MELO3C013805, MELO3C013807, MELO3C013808, MELO3C013809, MELO3C013812, MELO3C013814, MELO3C013816, MELO3C013818, MELO3C013819, MELO3C013821, MELO3C013824, MELO3C013826, MELO3C013827, MELO3C013828, MELO3C013829, MELO3C013831, MELO3C013834, MELO3C013837, MELO3C013841,
MELO3C013842, MELO3C013843, MELO3C013844, MELO3C013846, MELO3C013847, MELO3C013849, MELO3C013850, MELO3C013851, MELO3C013852, MELO3C013853, MELO3C013854, MELO3C013855, MELO3C013856, MELO3C013857, MELO3C013861, MELO3C013863, MELO3C013864, MELO3C013869, MELO3C013870, MELO3C013872, MELO3C013874, MELO3C013875, MELO3C013879, MELO3C013880, MELO3C013881,
MELO3C013882, MELO3C013883, MELO3C013884, MELO3C013886, MELO3C013888, MELO3C013889, MELO3C013890, MELO3C013892, MELO3C013895, MELO3C013898, MELO3C013901, MELO3C013904, MELO3C013905, MELO3C013906, MELO3C013907, MELO3C013909, MELO3C013913, MELO3C013915, MELO3C013916, MELO3C013917, MELO3C013919, MELO3C013920, MELO3C013921, MELO3C013923, MELO3C013925,
MELO3C013926, MELO3C013930, MELO3C013931, MELO3C013932, MELO3C013933, MELO3C013934, MELO3C013935, MELO3C013938, MELO3C013941, MELO3C013943, MELO3C013947, MELO3C013949, MELO3C013951, MELO3C013952, MELO3C013957, MELO3C013960, MELO3C013961, MELO3C013962, MELO3C013963, MELO3C013964, MELO3C013968, MELO3C013970, MELO3C013972, MELO3C013974, MELO3C013977,
MELO3C013979, MELO3C013982, MELO3C013983, MELO3C013987, MELO3C013988, MELO3C013989, MELO3C013990, MELO3C013991, MELO3C013997, MELO3C013998, MELO3C014000, MELO3C014001, MELO3C014003, MELO3C014004, MELO3C014005, MELO3C014006, MELO3C014007, MELO3C014008, MELO3C014011, MELO3C014014, MELO3C014015, MELO3C014016, MELO3C014017, MELO3C014018, MELO3C014027,
MELO3C014028, MELO3C014029, MELO3C014036, MELO3C014042, MELO3C014049, MELO3C014053, MELO3C014055, MELO3C014056, MELO3C014058, MELO3C014060, MELO3C014061, MELO3C014062, MELO3C014063, MELO3C014066, MELO3C014068, MELO3C014070, MELO3C014071, MELO3C014078, MELO3C014079, MELO3C014081, MELO3C014083, MELO3C014084, MELO3C014085, MELO3C014088, MELO3C014090,
MELO3C014091, MELO3C014099, MELO3C014100, MELO3C014101, MELO3C014103, MELO3C014104, MELO3C014105, MELO3C014106, MELO3C014107, MELO3C014110, MELO3C014112, MELO3C014113, MELO3C014114, MELO3C014116, MELO3C014117, MELO3C014119, MELO3C014123, MELO3C014133, MELO3C014134, MELO3C014139, MELO3C014140, MELO3C014142, MELO3C014144, MELO3C014145, MELO3C014146

Regulon: MELO3C006159 targets
